Organism: Oryza sativa Japonica Group

Receptors in cell-cell communication lists:
1. Os07g0484300: listed by PlantPhoneDB; from orthologs

Ligand: Os03g0776000
Protein name: Glucose-6-phosphate isomerase, cytosolic A